Organism: Calotropis gigantea
Source: CgiganteaCyc enzyme list, placed on PMN pathways by enzyme name (computationally predicted pathway/genome database)

Steps:
1. a ceramide + H2O => a sphingoid base + a fatty acid (EC 3.5.1.23)
   no enzyme is linked to this step in the database
2. a sphingoid base + ATP => a sphingoid 1-phosphate + ADP + H+ (EC 2.7.1.91)
   enzyme: sphingoid base kinase, encoded by CAL_G017094, CAL_G016758
3. a sphingoid 1-phosphate => O-phosphoethanolamine + an aldehyde
   no enzyme is linked to this step in the database

Genes (2): CAL_G017094, CAL_G016758

Pathway name: ceramide degradation

Identifier: PWY-6483
Pathway class: Fatty Acid and Lipid Degradation
Evidence in the reference record: computational

Summary (from the reference record of this pathway):
General Background Sphingolipids are ubiquitous cell components present in eukaryotes and bacteria. A sphingolipid molecule is typically composed of a long-chain base (LCB, also known as sphingoid base), an amide linked fatty acyl chain, and a polar head. Ceramides (without a polar head group), glycosylceramides, and glycosylinositolphosphoceramides (GIPCs) are the predominant plant sphingolipids. Sphingomyelin, with phosphocholine as the polar head group, is the major sphingolipid in animals. Yeast contains predominantly inositolphosphoceramides (reviewed in [PMID 20028469]. Some physiological roles of sphingolipids have been determined. Ceramides have been well known as inducers of programmed cell death in animal cells, and the same role was evidenced in plants (reviewed in [PMID 20028469]). In plants, GIPCs are involved in maintaining Golgi and ER integrity, in symbiosis, and function as GPI anchors for proteins (reviewed in [PMID 20028469]). Glycosylsphingolipids play roles in increasing plasma membrane stability, reducing ion permeability and pathogenesis. They were also implicated in chilling and freezing tolerance, as well as drought tolerance in plants (reviewed in [PMID 20028469]). Free LCBs (sphingoids) and phosphorylated LCBs (LCB-Ps, sphingoid 1-phosphates) were implicated as mediators of cellular responses. Like ceramides, LCBs were shown to promote programmed cell death in mammalian and plant cells. LCB-Ps were shown to be signaling intermediates in various cellular responses such as proliferation, differentiation, and cytoskeleton organization (reviewed in [PMID 20028469]). About This Pathway Ceramides are degraded by ceramidases. Ceramidases hydrolyze the N-acyl linkage between the long chain bases and the fatty acyl moieties. Ceramidases have been well characterized from human, yeast and a number of other organisms. The only characterized plant ceramidase is a rice ceramidase which however did not act with any of the predominant plant ceramides in vitro [PMID 18547394]. Expressing the rice ceramidase in a yeast mutant increased the yeast endogenous phytoceramide level, which indicated a reverse ceramidase activity of the rice enzyme. The in planta role of this plant ceramidase is unclear. Free long chain bases liberated from ceramides are further degraded into corresponding aldehydes and a phosphorylethanolamine via the intermediate long chain base 1-phosphates.
